# Biotin metabolism - Polymorphospora rubra
KEGG pathway pry00780
Organism: Polymorphospora rubra (Prokaryotes > Bacteria > Actinomycetota > Polymorphospora)
Projected from a reference pathway through KEGG orthologs, so not all of it need apply to this organism.
Class: Metabolism > Metabolism of cofactors and vitamins

Biotin (vitamin H or vitamin B7) is the essential cofactor of biotin-dependent carboxylases, such as pyruvate carboxylase and acetyl-CoA carboxylase. Mammals cannot synthesize biotin, while in bacteria, fungi, and plants it is synthesized from pimelate thioester through different pathways. In E. coli and many organisms, pimelate thioester is derived from malonyl-ACP. The pathway starts with the methylation to malonyl-ACP methyl ester, followed by the fatty acid chain elongation cycle to form pimeloyl-ACP methyl ester, which is then demethylated to form pimeloyl-ACP. Pimeloyl-ACP is converted to biotin through the final four steps in the biotin bicyclic ring assembly, which are conserved among biotin-producing organisms. In B. subtilis, biotin is derived from pimeloyl-ACP formed by oxidative cleavage of long-chain acyl-ACPs. Some bacteria synthesize biotin from pimeloyl-CoA derived from pimelate. Biotin is covalently attached to biotin-dependent carboxylase by biotin protein ligase, also known as holocarboxylase synthase in mammals, to form an active holocarboxylase. After degradation of the biotinylated carboxylase into biocytin, it is further degraded by biotinidase to release free biotin, which is recycled in holocarboxylase synthesis. Biotin is catabolized by beta-oxidation of the valeric acid side chain or oxidation of sulfur in the heterocyclic ring.

Biotin biosynthesis, pimeloyl-ACP/CoA => biotin (module M00123, complete in this genome)
(1) Pimeloyl-[acyl-carrier protein] => 8-Amino-7-oxononanoate. Pimeloyl-[acyl-carrier protein] + L-Alanine <=> 8-Amino-7-oxononanoate + Acyl-carrier protein + CO2 (R10124, EC 2.3.1.47). Catalysed by 8-amino-7-oxononanoate synthase: bioF (Prubr_42720).
(2) New starting compound: Pimeloyl-CoA => 8-Amino-7-oxononanoate. Pimeloyl-CoA + L-Alanine <=> 8-Amino-7-oxononanoate + CoA + CO2 (R03210, EC 2.3.1.47). Catalysed by 8-amino-7-oxononanoate synthase: bioF.
(3) 8-Amino-7-oxononanoate => 7,8-Diaminononanoate. S-Adenosyl-L-methionine + 8-Amino-7-oxononanoate <=> S-Adenosyl-4-methylthio-2-oxobutanoate + 7,8-Diaminononanoate (R03231, EC 2.6.1.62). Catalysed by adenosylmethionine---8-amino-7-oxononanoate aminotransferase: bioA (Prubr_49020).
(4) 7,8-Diaminononanoate => Dethiobiotin. ATP + 7,8-Diaminononanoate + CO2 <=> ADP + Orthophosphate + Dethiobiotin (R03182, EC 6.3.3.3). Catalysed by dethiobiotin synthetase: bioD (Prubr_42730).
(5) Dethiobiotin => Biotin. Dethiobiotin + Sulfur donor + 2 S-Adenosyl-L-methionine + 2 e- + 2 H+ <=> Biotin + 2 L-Methionine + 2 5'-Deoxyadenosine (R01078, EC 2.8.1.6). Catalysed by biotin synthase: bioB (Prubr_42710).

Further reactions
Malonyl-[acp] methyl ester => 3-Ketoglutaryl-[acp] methyl ester. Malonyl-[acp] methyl ester + Malonyl-[acyl-carrier protein] <=> 3-Ketoglutaryl-[acp] methyl ester + CO2 + Acyl-carrier protein (R10115, EC 2.3.1.179). Catalysed by 3-oxoacyl-[acyl-carrier-protein] synthase II: fabF (Prubr_06130).
3-Ketoglutaryl-[acp] methyl ester => 3-Hydroxyglutaryl-[acp] methyl ester. 3-Ketoglutaryl-[acp] methyl ester + NADPH + H+ <=> 3-Hydroxyglutaryl-[acp] methyl ester + NADP+ (R10116, EC 1.1.1.100). Catalysed by 3-oxoacyl-[acyl-carrier protein] reductase: fabG_2 (Prubr_02890), Prubr_08110, fabG_3 (Prubr_23470), Prubr_24430, Prubr_32330, Prubr_36240, fabG-2 (Prubr_44550), Prubr_51060, Prubr_52190, Prubr_57940, yjdA (Prubr_70780).
Glutaryl-[acp] methyl ester => 3-Ketopimeloyl-[acp] methyl ester. Glutaryl-[acp] methyl ester + Malonyl-[acyl-carrier protein] <=> 3-Ketopimeloyl-[acp] methyl ester + CO2 + Acyl-carrier protein (R10119, EC 2.3.1.179). Catalysed by 3-oxoacyl-[acyl-carrier-protein] synthase II: fabF.
3-Ketopimeloyl-[acp] methyl ester => 3-Hydroxypimeloyl-[acp] methyl ester. 3-Ketopimeloyl-[acp] methyl ester + NADPH + H+ <=> 3-Hydroxypimeloyl-[acp] methyl ester + NADP+ (R10120, EC 1.1.1.100). Catalysed by 3-oxoacyl-[acyl-carrier protein] reductase: fabG_2, Prubr_08110, fabG_3, Prubr_24430, Prubr_32330, Prubr_36240, fabG-2, Prubr_51060, Prubr_52190, Prubr_57940, yjdA.
8-Amino-7-(carboxyamino)nonanoate => Dethiobiotin. 8-Amino-7-(carboxyamino)nonanoate + ATP <=> Dethiobiotin + ADP + Orthophosphate (R12934, EC 6.3.3.3). Catalysed by dethiobiotin synthetase: bioD.
Biotin => Biotinyl-5'-AMP. ATP + Biotin <=> Diphosphate + Biotinyl-5'-AMP (R01074, EC 6.3.4.15). Catalysed by BirA family transcriptional regulator, biotin operon repressor / biotin---[acetyl-CoA-carboxylase] ligase: Prubr_34180.
Biotinyl-5'-AMP => Holo-[carboxylase]. Biotinyl-5'-AMP + Apo-[carboxylase] <=> AMP + Holo-[carboxylase] (R05145, EC 6.3.4.15). Catalysed by BirA family transcriptional regulator, biotin operon repressor / biotin---[acetyl-CoA-carboxylase] ligase: Prubr_34180.

Compounds on the reference map, across all species
L-Lysine; Urea; Biotin; 7,8-Diaminononanoate; Pimeloyl-CoA; 8-Amino-7-oxononanoate; Malonyl-[acyl-carrier protein]; Biotinyl-CoA; Dethiobiotin; Pimelate; Biocytin; Biotinyl-5'-AMP; Holo-[carboxylase]; Malonyl-[acp] methyl ester; Pimeloyl-[acyl-carrier protein]; Pimeloyl-[acyl-carrier protein] methyl ester; 3-Ketoglutaryl-[acp] methyl ester; 3-Hydroxyglutaryl-[acp] methyl ester; Enoylglutaryl-[acp] methyl ester; Glutaryl-[acp] methyl ester; 3-Ketopimeloyl-[acp] methyl ester; 3-Hydroxypimeloyl-[acp] methyl ester; Enoylpimeloyl-[acp] methyl ester; Bisnorbiotin; Tetranorbiotin; Biotin sulfoxide; Biotin sulfone; Long-chain acyl-[acyl-carrier protein]; 8-Amino-7-(carboxyamino)nonanoate

Modules complete in this genome
Biotin biosynthesis, pimeloyl-ACP/CoA => biotin (M00123)

Related pathways
Fatty acid biosynthesis; Lysine degradation
